Pathway: Starch and sucrose metabolism - Corynebacterium genitalium
KEGG pathway cgp00500
Organism: Corynebacterium genitalium (Prokaryotes > Bacteria > Actinomycetota > Corynebacterium)
The steps and any description are KEGG's general ones. This genome's genes are matched to them by orthology.
Class: Metabolism > Carbohydrate metabolism

Trehalose biosynthesis, D-glucose-1P => trehalose (module M00565, partly present):
Step 1: D-Glucose 1-phosphate => ADP-glucose. ATP + D-Glucose 1-phosphate <=> Diphosphate + ADP-glucose (R00948, EC 2.7.7.27). Catalysed by glucose-1-phosphate adenylyltransferase: glgC (KBP53_04495).
Step 2: ADP-glucose => Amylose. Reaction R02421. No gene is listed for this step.
Step 3: Amylose <=> Starch (R02110, EC 2.4.1.18). Catalysed by 1,4-alpha-glucan branching enzyme: glgB (KBP53_04930).
Step 4: Starch => Maltodextrin. Starch + n H2O <=> (n+1) Maltodextrin (R11261, EC 3.2.1.68). Catalysed by isoamylase: glgX (KBP53_07625).
Step 5: Maltodextrin <=> 1-alpha-D-[(1->4)-alpha-D-Glucosyl](n-1)-alpha-D-glucopyranoside (R01824, EC 5.4.99.15). Catalysed by (1->4)-alpha-D-glucan 1-alpha-D-glucosylmutase: treY (KBP53_07640).
Step 6: 1-alpha-D-[(1->4)-alpha-D-Glucosyl](n-1)-alpha-D-glucopyranoside => alpha,alpha-Trehalose. 1-alpha-D-[(1->4)-alpha-D-Glucosyl](n-1)-alpha-D-glucopyranoside + H2O <=> alpha,alpha-Trehalose + Maltodextrin (R11256, EC 3.2.1.141). Catalysed by maltooligosyltrehalose trehalohydrolase: treZ (KBP53_07675).

Glycogen degradation, glycogen => glucose-6P (module M00855, partly present):
Step 1: Starch => D-Glucose 1-phosphate. Starch + Orthophosphate <=> Amylose + D-Glucose 1-phosphate (R02111, EC 2.4.1.1). Catalysed by glycogen phosphorylase: KBP53_07465; 4-alpha-glucanotransferase: malQ (KBP53_08450).
Step 2: D-Glucose 1-phosphate <=> D-Glucose 6-phosphate (R08639, EC 5.4.2.2). Catalysed by phosphoglucomutase: pgm (KBP53_09355).

Further reactions:
* D-Glucose 1-phosphate => UDP-glucose. UTP + D-Glucose 1-phosphate <=> Diphosphate + UDP-glucose (R00289, EC 2.7.7.9). Catalysed by UTP--glucose-1-phosphate uridylyltransferase: KBP53_03650.
* D-Glucose => D-Glucose 6-phosphate. ATP + D-Glucose <=> ADP + D-Glucose 6-phosphate (R00299, EC 2.7.1.2). Catalysed by glucokinase: KBP53_07930.
* D-Glucose 6-phosphate <=> D-Fructose 6-phosphate (R00771, EC 5.3.1.9). Catalysed by glucose-6-phosphate isomerase: pgi (KBP53_03495).
* UDP-glucose + D-Glucose 6-phosphate => alpha,alpha'-Trehalose 6-phosphate. UDP-glucose + alpha-D-Glucose 6-phosphate <=> UDP + alpha,alpha'-Trehalose 6-phosphate (R02737, EC 2.4.1.15). Catalysed by trehalose 6-phosphate synthase: KBP53_09700.
* alpha,alpha'-Trehalose 6-phosphate => alpha,alpha-Trehalose. alpha,alpha'-Trehalose 6-phosphate + H2O <=> alpha,alpha-Trehalose + Orthophosphate (R02778, EC 3.1.3.12). Catalysed by trehalose 6-phosphate phosphatase: otsB (KBP53_09710).
* D-Glucose 1-phosphate + ADP-glucose => alpha-Maltose 1-phosphate. ADP-glucose + D-Glucose 1-phosphate <=> ADP + alpha-Maltose 1-phosphate (R11530, EC 2.4.1.342). Catalysed by alpha-maltose-1-phosphate synthase: glgA (KBP53_04490).
* alpha-Maltose 1-phosphate => Amylose. alpha-Maltose 1-phosphate + Amylose(n) <=> Orthophosphate + Amylose(n+2) (R09994, EC 2.4.99.16). Catalysed by starch synthase (maltosyl-transferring): KBP53_04935.
* Starch <=> Dextrin + Maltose (R02112, EC 3.2.1.1). Catalysed by maltose alpha-D-glucosyltransferase / alpha-amylase: treS (KBP53_08505).
* Maltose <=> alpha,alpha-Trehalose (R01557, EC 5.4.99.16). Catalysed by maltose alpha-D-glucosyltransferase / alpha-amylase: treS.
* Maltose => D-Glucose + Amylose. Amylose + n D-Glucose <=> n Maltose (R05196, EC 2.4.1.25). Catalysed by 4-alpha-glucanotransferase: malQ.
* Maltodextrin => Maltose. Maltodextrin + H2O <=> Maltose (R11262, EC 3.2.1.1). Catalysed by maltose alpha-D-glucosyltransferase / alpha-amylase: treS.
* Sucrose => D-Glucose + D-Fructose. Sucrose + H2O <=> D-Fructose + D-Glucose (R00801, EC 3.2.1.26). Catalysed by beta-fructofuranosidase: KBP53_04485.
* Sucrose 6-phosphate => D-Fructose + D-Glucose 6-phosphate. Sucrose 6-phosphate + H2O <=> D-Fructose + D-Glucose 6-phosphate (R03921, EC 3.2.1.26). Catalysed by beta-fructofuranosidase: KBP53_04485.
